mRNA surveillance pathway - Drosophila arizonae
KEGG pathway daz03015
Organism: Drosophila arizonae (Eukaryotes > Animals > Insects > Diptera)
Genes are placed on KEGG's reference pathway by orthology. The organism may not use every step.
Class: Genetic Information Processing > Translation

The mRNA surveillance pathway is a quality control mechanism that detects and degrades abnormal mRNAs. These pathways include nonsense-mediated mRNA decay (NMD), nonstop mRNA decay (NSD), and no-go decay (NGD). NMD is a mechanism that eliminates mRNAs containing premature translation-termination codons (PTCs). In vertebrates, PTCs trigger efficient NMD when located upstream of an exon junction complex (EJC). Upf3, together with Upf1 and Upf2, may signal the presence of the PTC to the 5'end of the transcript, resulting in decapping and rapid exonucleolytic digestion of the mRNA. In the NSD pathway, which targets mRNAs lacking termination codons, the ribosome is believed to translate through the 3' untranslated region and stall at the end of the poly(A) tail. NSD involves an eRF3-like protein, Ski7p, which is hypothesized to bind the empty A site of the ribosome and recruit the exosome to degrade the mRNA from the 3' end. NGD targets mRNAs with stalls in translation elongation for endonucleolytic cleavage in a process involving the Dom34 and Hbs1 proteins.

## Interactions and regulation (reference wiring, genes placed by orthology)
Key: -> activation, -| inhibition, => induced expression, =| repressed expression, --- binding, -+- dissociation, ..> indirect effect, -/- lost interaction, ... state change.
Cbp80/108611699 [NCBP1] --- Cbp20; Upf1
cbc --- Pcf11
the complex of Fip1 + Cpsf73 + Cpsf100 + Cpsf160 + Clp --- the complex of Wdr33 + Wdr82/108611211 [WDR82] + PpN58A group (PpN58A, flw, 108614138 [PPP1C], 108617052 [PPP1C], 108617053 [PPP1C], 108617250 [PPP1C], PpY-55A, Pp1-13C, Pp1alpha-96A, Pp1-87B) + Ssu72
nxf4/sbr --- Nxt1
Sym --- the complex of CstF50 + CstF64 + su(f)
Hrb27C group (Hrb27C, Rbp6, Rb97D, Rbp4, msi) --- pAbp
eRF1 --- the complex of Upf1 + Upf2 + Upf3
the complex of Upf1 + Upf2 + Upf3 --- eRF3
eRF3 --- pAbp
nonC --- mts group (mts, tws, wdb, wrd, Pp2A-29B, 108614337 [PPP2R3], 108621782 [PPP2R3])
nonC -> Upf1 (phosphorylation, binding/association)
mts group --- Smg5; Smg6
Smg5 --- Upf1
Smg6 --- Upf1
HBS1 --- pelo

## Genes
108611699: nuclear cap-binding protein subunit 1-like [K12882]
Cbp80 (108618267): nuclear cap-binding protein subunit 1 [K12882]
Cbp20 (108621779): nuclear cap-binding protein subunit 2 [K12883]
Upf3 (108616639): regulator of nonsense transcripts 3B [K14328]
tsu (108615792): RNA-binding protein 8A [K12876]
mago (108617092): protein mago nashi [K12877]
btz (108620759): mediator of RNA polymerase II transcription subunit 12 isoform X1 [K14323]
108621047: eukaryotic initiation factor 4A-III [K13025; EC 5.6.2.7]
Bin1 (108608663): histone deacetylase complex subunit SAP18 [K14324]
Pnn (108609292): pinin [K13114]
Acn (108611781): apoptotic chromatin condensation inducer in the nucleus [K12875]
RnpS1 (108613355): RNA-binding protein with serine-rich domain 1-A [K14325]
108620086: RNA-binding protein with serine-rich domain 1-A isoform X1 [K14325]
Ref1 (108620728): THO complex subunit 4 [K12881]
Dbp80 (108613123): DEAD-box helicase Dbp80 [K18655; EC 5.6.2.7]
Gle1 (108616626): nucleoporin GLE1 [K18723]
nxf4 (108608757): nuclear RNA export factor 1 [K14284]
sbr (108618377): nuclear RNA export factor 1 isoform X1 [K14284]
Nxt1 (108618608): NTF2-related export protein [K14285]
Hel25E (108611823): ATP-dependent RNA helicase WM6 [K12812; EC 5.6.2.7]
Pym (108615209): partner of Y14 and mago [K14294]
Srrm1 (108614273): serine/arginine repetitive matrix protein 1 isoform X1 [K13171]
mRNA-cap (108619342): mRNA-capping enzyme isoform X1 [K13917; EC 2.7.7.50, 3.6.1.74]
Rnmt (108611149): mRNA cap guanine-N7 methyltransferase [K00565; EC 2.1.1.56]
caz (108619617): RNA-binding protein cabeza isoform X1 [K13098]
TBPH (108615185): TAR DNA-binding protein 43 isoform X1 [K23600]
Pabp2 (108615741): polyadenylate-binding protein 2 isoform X1 [K14396]
Cpsf5 (108613161): cleavage and polyadenylation specificity factor subunit 5 isoform X1 [K14397]
hrg (108617275): poly(A) polymerase type 3 isoform X1 [K14376; EC 2.7.7.19]
cbc (108615616): protein CLP1 homolog [K14399; EC 2.7.1.78]
Pcf11 (108614933): uncharacterized protein LOC108614933 [K14400]
Cpsf160 (108617199): cleavage and polyadenylation specificity factor subunit 1 [K14401]
Cpsf100 (108620733): probable cleavage and polyadenylation specificity factor subunit 2 [K14402]
Cpsf73 (108618630): cleavage and polyadenylation specificity factor 73 [K14403; EC 3.1.27.-]
Clp (108610599): cleavage and polyadenylation specificity factor subunit 4 [K14404]
Fip1 (108621853): pre-mRNA 3'-end-processing factor FIP1 isoform X1 [K14405]
Wdr33 (108621845): pre-mRNA 3' end processing protein WDR33 [K15542]
Wdr82 (108611077): WD repeat-containing protein 82 [K14962]
108611211: WD repeat-containing protein 82 [K14962]
108614138: serine/threonine-protein phosphatase alpha-2 isoform-like [K06269; EC 3.1.3.16]
108617052: serine/threonine-protein phosphatase alpha-3 isoform-like [K06269; EC 3.1.3.16]
108617053: serine/threonine-protein phosphatase alpha-2 isoform-like [K06269; EC 3.1.3.16]
108617250: serine/threonine-protein phosphatase alpha-2 isoform-like [K06269; EC 3.1.3.16]
PpN58A (108617579): serine/threonine-protein phosphatase alpha-3 isoform [K06269; EC 3.1.3.16]
PpY-55A (108617621): serine/threonine-protein phosphatase PP1 [K06269; EC 3.1.3.16]
Pp1-13C (108618293): serine/threonine-protein phosphatase alpha-3 isoform [K06269; EC 3.1.3.16]
flw (108620310): serine/threonine-protein phosphatase beta isoform [K06269; EC 3.1.3.16]
Pp1alpha-96A (108621798): serine/threonine-protein phosphatase alpha-1 isoform [K06269; EC 3.1.3.16]
Pp1-87B (108621813): serine/threonine-protein phosphatase alpha-2 isoform [K06269; EC 3.1.3.16]
Ssu72 (108618857): RNA polymerase II subunit A C-terminal domain phosphatase SSU72 [K15544; EC 3.1.3.16]
CstF50 (108620860): cleavage stimulation factor subunit 1 [K14406]
CstF64 (108618667): cleavage stimulation factor subunit 2 [K14407]
su(f) (108620103): protein suppressor of forked [K14408]
Sym (108609026): symplekin isoform X1 [K06100]
Hrb27C (108610661): heterogeneous nuclear ribonucleoprotein 27C [K14411]
Rbp6 (108612819): RNA-binding protein Musashi homolog Rbp6 isoform X1 [K14411]
Rb97D (108620735): ribonucleoprotein RB97D isoform X1 [K14411]
Rbp4 (108620789): ribonucleoprotein RB97D [K14411]
msi (108621124): RNA-binding protein Musashi homolog Rbp6 [K14411]
pAbp (108616042): LOW QUALITY PROTEIN: polyadenylate-binding protein [K13126]
eRF1 (108614366): eukaryotic peptide chain release factor subunit 1 isoform X1 [K03265]
eRF3 (108610485): eukaryotic peptide chain release factor GTP-binding subunit ERF3A [K03267]
Upf1 (108619155): regulator of nonsense transcripts 1 homolog [K14326; EC 5.6.2.5, 5.6.2.3]
Upf2 (108618127): regulator of nonsense transcripts 2 [K14327]
nonC (108618552): serine/threonine-protein kinase Smg1 [K08873; EC 2.7.11.1]
Smg5 (108609915): protein SMG5 isoform X1 [K11125]
Smg6 (108619352): telomerase-binding protein EST1A [K11124; EC 3.1.-.-]
mts (108610140): serine/threonine-protein phosphatase PP2A [K04382; EC 3.1.3.16]
Pp2A-29B (108610971): serine/threonine-protein phosphatase PP2A 65 kDa regulatory subunit isoform X1 [K03456]
tws (108618813): protein phosphatase PP2A 55 kDa regulatory subunit isoform X1 [K04354]
108614337: uncharacterized protein LOC108614337 [K11583]
108621782: serine/threonine-protein phosphatase 2A regulatory subunit B'' subunit gamma-like isoform X1 [K11583]
wdb (108614012): serine/threonine-protein phosphatase 2A 56 kDa regulatory subunit epsilon isoform [K11584]
wrd (108621774): serine/threonine-protein phosphatase 2A 56 kDa regulatory subunit gamma isoform isoform X1 [K11584]
HBS1 (108614580): HBS1-like protein [K14416]
pelo (108611564): protein pelota [K06965]

## Related pathways
Nucleocytoplasmic transport; RNA degradation; Spliceosome
